Heme O biosynthesis in Acidobacterium capsulatum ATCC 51196

Class: Porphyrin-containing compound metabolism. Proteins placed by automatic annotation (unreviewed entries).

Sub-pathway: heme O from protoheme
Step 1 of 1: heme o synthase (EC 2.5.1.141). Genes: cyoE (ACP_0953, C1F3G3)
  heme b + (2E,6E)-farnesyl diphosphate + H2O = Fe(II)-heme o + diphosphate [RHEA:28070]
